A KEGG organism pathway
Organism: Streptomyces laculatispora (Prokaryotes > Bacteria > Actinomycetota > Streptomyces)
Projected from a reference pathway through KEGG orthologs, so not all of it need apply to this organism.
Only part of this genome's gene assignments is listed here.

Reactions
  Malonyl-[acp] methyl ester => 3-Ketoglutaryl-[acp] methyl ester. Malonyl-[acp] methyl ester + Malonyl-[acyl-carrier protein] <=> 3-Ketoglutaryl-[acp] methyl ester + CO2 + Acyl-carrier protein (R10115, EC 2.3.1.179). Catalysed by 3-oxoacyl-[acyl-carrier-protein] synthase II: fabF (P8A22_27100).
  3-Ketoglutaryl-[acp] methyl ester => 3-Hydroxyglutaryl-[acp] methyl ester. 3-Ketoglutaryl-[acp] methyl ester + NADPH + H+ <=> 3-Hydroxyglutaryl-[acp] methyl ester + NADP+ (R10116, EC 1.1.1.100). Catalysed by 3-oxoacyl-[acyl-carrier protein] reductase: P8A22_22595.
  Glutaryl-[acp] methyl ester => 3-Ketopimeloyl-[acp] methyl ester. Glutaryl-[acp] methyl ester + Malonyl-[acyl-carrier protein] <=> 3-Ketopimeloyl-[acp] methyl ester + CO2 + Acyl-carrier protein (R10119, EC 2.3.1.179). Catalysed by 3-oxoacyl-[acyl-carrier-protein] synthase II: fabF.
  3-Ketopimeloyl-[acp] methyl ester => 3-Hydroxypimeloyl-[acp] methyl ester. 3-Ketopimeloyl-[acp] methyl ester + NADPH + H+ <=> 3-Hydroxypimeloyl-[acp] methyl ester + NADP+ (R10120, EC 1.1.1.100). Catalysed by 3-oxoacyl-[acyl-carrier protein] reductase: P8A22_22595.
  7,8-Diaminononanoate => Dethiobiotin. ATP + 7,8-Diaminononanoate + CO2 <=> ADP + Orthophosphate + Dethiobiotin (R03182, EC 6.3.3.3). Catalysed by dethiobiotin synthetase: bioD (P8A22_34105).
  Dethiobiotin => Biotin. Dethiobiotin + Sulfur donor + 2 S-Adenosyl-L-methionine + 2 e- + 2 H+ <=> Biotin + 2 L-Methionine + 2 5'-Deoxyadenosine (R01078, EC 2.8.1.6). Catalysed by biotin synthase: bioB (P8A22_34115).
  8-Amino-7-(carboxyamino)nonanoate => Dethiobiotin. 8-Amino-7-(carboxyamino)nonanoate + ATP <=> Dethiobiotin + ADP + Orthophosphate (R12934, EC 6.3.3.3). Catalysed by dethiobiotin synthetase: bioD.

This pathway is Biotin metabolism - Streptomyces laculatispora.
KEGG pathway slai00780
Class: Metabolism > Metabolism of cofactors and vitamins
